Phosphotransferase system (PTS) - Rathayibacter festucae
KEGG pathway rfs02060
Organism: Rathayibacter festucae (Prokaryotes > Bacteria > Actinomycetota > Rathayibacter)
Derived from the reference map by orthology, which does not show that the pathway is active here.
Class: Environmental Information Processing > Membrane transport

[Interactions and regulation (reference wiring, genes placed by orthology)]
- ptsP activates C1I64_00895 [ptsH] by phosphorylation.
- C1I64_00895 [ptsH] activates C1I64_10400 [crr], C1I64_10395 [nagE], C1I64_13130 [bglF], C1I64_00890 [celA], C1I64_00915 [cmtB]/C1I64_00910 [mtlA] and the complex of C1I64_02215 [ulaC] + C1I64_02220 [ulaB] by phosphorylation.
- C1I64_10400 [crr] is linked to D-Glucose 6-phosphate (relation type not given).
- C1I64_10395 [nagE] is linked to N-Acetyl-D-glucosamine 6-phosphate (relation type not given).
- C1I64_10400 [crr] is linked to Maltose 6'-phosphate/D-Glucose 6-phosphate (relation type not given).
- C1I64_13130 [bglF] is linked to Arbutin 6-phosphate/Salicin 6-phosphate (relation type not given).
- C1I64_10400 [crr] is linked to Arbutin 6-phosphate/Salicin 6-phosphate/6-Phospho-beta-D-glucosyl-(1,4)-D-glucose (relation type not given).
- C1I64_10400 [crr] is linked to N-Acetylmuramic acid 6-phosphate (relation type not given).
- C1I64_10400 [crr] is linked to alpha,alpha'-Trehalose 6-phosphate (relation type not given).
- C1I64_00915 [cmtB]/C1I64_00910 [mtlA] is linked to D-Mannitol 1-phosphate (relation type not given).
- The complex of C1I64_02215 [ulaC] + C1I64_02220 [ulaB] is linked to L-Ascorbate 6-phosphate (relation type not given).
- C1I64_00890 [celA] is linked to N,N'-Diacetylchitobiose 6'-phosphate/6-Phospho-beta-D-glucosyl-(1,4)-D-glucose (relation type not given).
- C1I64_00895 [ptsH] activates C1I64_02115 [fruA]/C1I64_02125 [fruB] by phosphorylation.
- D-Glucose is linked to C1I64_10400 [crr] (relation type not given).
- C1I64_02130 [fruK] is linked to beta-D-Fructose 1,6-bisphosphate (relation type not given).
- N-Acetyl-D-glucosamine is linked to C1I64_10395 [nagE] (relation type not given).
- Maltose/D-Glucose is linked to C1I64_10400 [crr] (relation type not given).
- Arbutin/Salicin is linked to C1I64_13130 [bglF] (relation type not given).
- Arbutin/Salicin/Cellobiose is linked to C1I64_10400 [crr] (relation type not given).
- alpha,alpha-Trehalose is linked to C1I64_10400 [crr] (relation type not given).
- N-Acetylmuramate is linked to C1I64_10400 [crr] (relation type not given).
- Mannitol is linked to C1I64_00915 [cmtB]/C1I64_00910 [mtlA] (relation type not given).
- Ascorbate is linked to the complex of C1I64_02215 [ulaC] + C1I64_02220 [ulaB] (relation type not given).
- Cellobiose/Chitobiose is linked to C1I64_00890 [celA] (relation type not given).

[Genes]
- ptsP (C1I64_00900): phosphoenolpyruvate--protein phosphotransferase [K08483; EC 2.7.3.9]
- C1I64_00895: HPr family phosphocarrier protein [K02784]
- C1I64_10400: PTS glucose transporter subunit IIA [K02777; EC 2.7.1.-]
- C1I64_10395: PTS glucose transporter subunit IIBC [K02804; EC 2.7.1.193]
- C1I64_13130: PTS beta-glucoside transporter subunit EIIBCA [K02757; EC 2.7.1.-]
- C1I64_00915: PTS mannitol transporter subunit IIA [K02798; EC 2.7.1.197]
- C1I64_00910: PTS mannitol transporter subunit IIB [K02800; EC 2.7.1.197]
- C1I64_00890: hypothetical protein [K02760; EC 2.7.1.196, 2.7.1.205]
- C1I64_02215: PTS ascorbate transporter subunit IIA [K02821; EC 2.7.1.194]
- C1I64_02220: PTS ascorbate transporter subunit IIB [K02822; EC 2.7.1.194]
- C1I64_02115: PTS fructose transporter subunit IIBC [K02770; EC 2.7.1.202]
- C1I64_02125: PTS fructose transporter subunit IIA [K02768; EC 2.7.1.202]
- C1I64_02130: 1-phosphofructokinase [K00882; EC 2.7.1.56]
